Regulon: Phvul.006G023100 targets
Species: Phaseolus vulgaris
Database: PlantRegMap
Method: promoter scan with the factor's binding motif, no further support

Genes with the motif in their promoter (406):
Phvul.001G009000, Phvul.001G009200, Phvul.001G010300, Phvul.001G019000, Phvul.001G020400, Phvul.001G022000, Phvul.001G032300, Phvul.001G033600, Phvul.001G040600, Phvul.001G041600, Phvul.001G056200, Phvul.001G060700, Phvul.001G064000, Phvul.001G068000, Phvul.001G070500, Phvul.001G071900, Phvul.001G081100, Phvul.001G090000, Phvul.001G093600, Phvul.001G100000, Phvul.001G103700, Phvul.001G104400, Phvul.001G113700, Phvul.001G114000, Phvul.001G125200,
Phvul.001G129200, Phvul.001G135400, Phvul.001G136600, Phvul.001G151400, Phvul.001G151900, Phvul.001G157500, Phvul.001G160900, Phvul.001G164500, Phvul.001G194700, Phvul.001G194800, Phvul.001G204500, Phvul.001G219200, Phvul.001G220600, Phvul.001G227800, Phvul.001G228500, Phvul.001G242500, Phvul.001G251100, Phvul.001G255700, Phvul.001G264400, Phvul.002G002900, Phvul.002G006500, Phvul.002G007700, Phvul.002G009900, Phvul.002G010600, Phvul.002G012600,
Phvul.002G015200, Phvul.002G027700, Phvul.002G033000, Phvul.002G042900, Phvul.002G051000, Phvul.002G052300, Phvul.002G067500, Phvul.002G067600, Phvul.002G083100, Phvul.002G088200, Phvul.002G099400, Phvul.002G099600, Phvul.002G104200, Phvul.002G105500, Phvul.002G108300, Phvul.002G112600, Phvul.002G115100, Phvul.002G121500, Phvul.002G127900, Phvul.002G144300, Phvul.002G150600, Phvul.002G161900, Phvul.002G167800, Phvul.002G169800, Phvul.002G186500,
Phvul.002G196900, Phvul.002G204200, Phvul.002G212200, Phvul.002G212300, Phvul.002G220200, Phvul.002G224900, Phvul.002G255000, Phvul.002G265700, Phvul.002G267000, Phvul.002G282200, Phvul.002G296100, Phvul.002G299000, Phvul.002G300800, Phvul.002G304600, Phvul.002G318800, Phvul.003G017000, Phvul.003G017200, Phvul.003G019900, Phvul.003G029700, Phvul.003G035200, Phvul.003G035700, Phvul.003G048700, Phvul.003G048800, Phvul.003G051000, Phvul.003G055900,
Phvul.003G058600, Phvul.003G060500, Phvul.003G060600, Phvul.003G064800, Phvul.003G065000, Phvul.003G065800, Phvul.003G066000, Phvul.003G115600, Phvul.003G127100, Phvul.003G127400, Phvul.003G132900, Phvul.003G135000, Phvul.003G135300, Phvul.003G142200, Phvul.003G154600, Phvul.003G171200, Phvul.003G175600, Phvul.003G180300, Phvul.003G188200, Phvul.003G188400, Phvul.003G195800, Phvul.003G199500, Phvul.003G206400, Phvul.003G207700, Phvul.003G216900,
Phvul.003G242600, Phvul.003G248500, Phvul.003G252600, Phvul.003G269100, Phvul.003G272800, Phvul.003G278900, Phvul.004G022100, Phvul.004G026600, Phvul.004G033700, Phvul.004G043700, Phvul.004G045000, Phvul.004G046400, Phvul.004G049800, Phvul.004G069600, Phvul.004G075400, Phvul.004G084500, Phvul.004G086900, Phvul.004G087800, Phvul.004G093100, Phvul.004G102600, Phvul.004G111500, Phvul.004G125900, Phvul.004G128000, Phvul.004G130900, Phvul.004G133300,
Phvul.004G144600, Phvul.004G162800, Phvul.004G163200, Phvul.004G172700, Phvul.004G176900, Phvul.005G000700, Phvul.005G008300, Phvul.005G011200, Phvul.005G012500, Phvul.005G013900, Phvul.005G042800, Phvul.005G056000, Phvul.005G069700, Phvul.005G082700, Phvul.005G085700, Phvul.005G089700, Phvul.005G092500, Phvul.005G098600, Phvul.005G110100, Phvul.005G125000, Phvul.005G125800, Phvul.005G127400, Phvul.005G131400, Phvul.005G134800, Phvul.005G149000,
Phvul.005G150500, Phvul.005G160200, Phvul.005G163300, Phvul.005G170100, Phvul.005G172000, Phvul.005G173000, Phvul.005G176300, Phvul.005G183700, Phvul.005G185000, Phvul.005G186100, Phvul.006G002800, Phvul.006G012500, Phvul.006G017600, Phvul.006G017700, Phvul.006G018400, Phvul.006G019300, Phvul.006G023800, Phvul.006G025000, Phvul.006G031600, Phvul.006G043900, Phvul.006G046400, Phvul.006G050600, Phvul.006G092400, Phvul.006G105700, Phvul.006G122400,
Phvul.006G126300, Phvul.006G130900, Phvul.006G139600, Phvul.006G146900, Phvul.006G148000, Phvul.006G150800, Phvul.006G157500, Phvul.006G158900, Phvul.006G168500, Phvul.006G170000, Phvul.006G173900, Phvul.006G183200, Phvul.006G187800, Phvul.006G192700, Phvul.006G194600, Phvul.006G200500, Phvul.006G200700, Phvul.006G201500, Phvul.006G208500, Phvul.006G210400, Phvul.006G213400, Phvul.006G216700, Phvul.007G007800, Phvul.007G020600, Phvul.007G021500,
Phvul.007G031500, Phvul.007G036800, Phvul.007G070800, Phvul.007G074000, Phvul.007G082400, Phvul.007G085900, Phvul.007G087900, Phvul.007G095200, Phvul.007G099100, Phvul.007G105900, Phvul.007G110200, Phvul.007G114400, Phvul.007G118000, Phvul.007G125300, Phvul.007G136600, Phvul.007G143700, Phvul.007G146700, Phvul.007G146800, Phvul.007G158200, Phvul.007G161000, Phvul.007G180800, Phvul.007G188200, Phvul.007G190700, Phvul.007G191400, Phvul.007G209800,
Phvul.007G215900, Phvul.007G219200, Phvul.007G224500, Phvul.007G227100, Phvul.007G228900, Phvul.007G251500, Phvul.007G264800, Phvul.007G272900, Phvul.007G274200, Phvul.007G281000, Phvul.008G004300, Phvul.008G005500, Phvul.008G013700, Phvul.008G014000, Phvul.008G028500, Phvul.008G030100, Phvul.008G078400, Phvul.008G083500, Phvul.008G086900, Phvul.008G089600, Phvul.008G097200, Phvul.008G099300, Phvul.008G104200, Phvul.008G116100, Phvul.008G120900,
Phvul.008G124600, Phvul.008G127900, Phvul.008G130500, Phvul.008G139800, Phvul.008G146000, Phvul.008G152600, Phvul.008G161300, Phvul.008G162400, Phvul.008G167600, Phvul.008G178900, Phvul.008G183600, Phvul.008G189200, Phvul.008G207300, Phvul.008G247000, Phvul.008G252500, Phvul.008G253200, Phvul.008G268700, Phvul.008G281800, Phvul.008G283100, Phvul.008G290400, Phvul.008G291600, Phvul.008G293100, Phvul.009G005600, Phvul.009G006000, Phvul.009G011700,
Phvul.009G012300, Phvul.009G018100, Phvul.009G022100, Phvul.009G028600, Phvul.009G032400, Phvul.009G035000, Phvul.009G035200, Phvul.009G035400, Phvul.009G036000, Phvul.009G039700, Phvul.009G042600, Phvul.009G044100, Phvul.009G057600, Phvul.009G058000, Phvul.009G067500, Phvul.009G071500, Phvul.009G078900, Phvul.009G079100, Phvul.009G080300, Phvul.009G088100, Phvul.009G095600, Phvul.009G102300, Phvul.009G102600, Phvul.009G106300, Phvul.009G108100,
Phvul.009G109800, Phvul.009G110500, Phvul.009G116600, Phvul.009G118800, Phvul.009G126000, Phvul.009G151800, Phvul.009G152900, Phvul.009G155300, Phvul.009G160500, Phvul.009G182500, Phvul.009G188700, Phvul.009G213000, Phvul.009G215700, Phvul.009G236200, Phvul.009G238700, Phvul.009G239100, Phvul.009G245400, Phvul.009G248100, Phvul.009G248400, Phvul.009G253300, Phvul.010G004200, Phvul.010G004600, Phvul.010G012800, Phvul.010G018600, Phvul.010G019300,
Phvul.010G031200, Phvul.010G034900, Phvul.010G035000, Phvul.010G043200, Phvul.010G057300, Phvul.010G058800, Phvul.010G059600, Phvul.010G064200, Phvul.010G075600, Phvul.010G085400, Phvul.010G101000, Phvul.010G101700, Phvul.010G111300, Phvul.010G138300, Phvul.010G156700, Phvul.010G161900, Phvul.011G001900, Phvul.011G006700, Phvul.011G011000, Phvul.011G014000, Phvul.011G016500, Phvul.011G017400, Phvul.011G020300, Phvul.011G021600, Phvul.011G023700,
Phvul.011G046600, Phvul.011G052500, Phvul.011G057500, Phvul.011G064300, Phvul.011G066900, Phvul.011G069900, Phvul.011G074000, Phvul.011G076400, Phvul.011G078900, Phvul.011G090100, Phvul.011G094700, Phvul.011G100700, Phvul.011G102600, Phvul.011G117100, Phvul.011G119600, Phvul.011G120200, Phvul.011G120600, Phvul.011G121100, Phvul.011G121200, Phvul.011G121400, Phvul.011G125000, Phvul.011G140600, Phvul.011G144100, Phvul.011G177400, Phvul.011G177800,
Phvul.011G178200, Phvul.011G197500, Phvul.011G197700, Phvul.011G198500, Phvul.011G200400, Phvul.011G203900
